Melanogenesis - Betta splendens (Siamese fighting fish)
KEGG pathway bspl04916
Organism: Betta splendens (Siamese fighting fish) (Eukaryotes > Animals > Fishes > other Teleostei)
Genes are placed on KEGG's reference pathway by orthology. The organism may not use every step.
Class: Organismal Systems > Endocrine system

Cutaneous melanin pigment plays a critical role in camouflage, mimicry, social communication, and protection against harmful effects of solar radiation. Melanogenesis is under complex regulatory control by multiple agents. The most important positive regulator of melanogenesis is the MC1 receptor with its ligands melanocortic peptides. MC1R activates the cyclic AMP (cAMP) response-element binding protein (CREB). Increased expression of MITF and its activation by phosphorylation (P) stimulate the transcription of tyrosinase (TYR), tyrosinase-related protein 1 (TYRP1), and dopachrome tautomerase (DCT), which produce melanin. Melanin synthesis takes place within specialized intracellular organelles named melanosomes. Melanin-containing melanosomes then move from the perinuclear region to the dendrite tips and are transferred to keratinocytes by a still not well-characterized mechanism.

Interactions and regulation (reference wiring, genes placed by orthology)
  Key: -> activation, -| inhibition, => induced expression, =| repressed expression, --- binding, -+- dissociation, ..> indirect effect, -/- lost interaction, ... state change.
  114849221 [POMC]/114851167 [POMC] -> mc1r
  mc1r -> gnas/114855085 [GNAS]
  gnas/114855085 [GNAS] -> adcy2a group (adcy2a, adcy2b, adcy3a, adcy5, adcy6a, adcy7, adcy8, adcy9a, 114843864 [ADCY1], 114854552 [ADCY1], 114850163 [ADCY3], 114858479 [ADCY6], si:dkey-206f10.1, si:ch211-132f19.7, 114861051 [ADCY9])
  wnt2 group (wnt2, wnt3a, wnt3, wnt4b, wnt4, wnt5a, wnt5b, wnt6b, wnt7aa, wnt7bb, wnt7ab, wnt7ba, wnt8b, wnt9a, wnt9b, wnt10a, wnt10b, wnt11, wnt16, wnt1, 114855647 [WNT2], 114859161 [WNT2], 114864818 [WNT8], 114864819 [WNT8]) -> fzd2 group (fzd2, fzd3a, fzd4, fzd5, fzd8a, fzd1, fzd10, fzd9b, 114852121 [FZD3], 114844181 [FZD5_8], 114843406 [FZD6], 114842671 [FZD1_7], 114846957 [FZD1_7], 114847394 [FZD1_7]) (phosphorylation)
  fzd2 group -> gnao1b group (gnao1b, 114857999 [GNAO], 114854707 [GNAQ], 114861667 [GNAQ], 114866709 [GNAQ]) (phosphorylation)
  gnao1b group -> dvl2 group (dvl2, 114843962 [DVL], 114858600 [DVL], 114868611 [DVL]) (phosphorylation)
  dvl2 group -| gsk3ba
  gsk3ba -| ctnnb1/114865743 [CTNNB1] (phosphorylation)
  ctnnb1/114865743 [CTNNB1] -> tcf7 group (tcf7, tcf7l1b, tcf7l2, lef1, 114866425 [TCF7L1])
  tcf7 group => mitfa/114858947 [MITF]
  asip1 -| mc1r
  prkacbb group (prkacbb, prkacab, prkacba, prkacaa) -> the complex of ep300a group (ep300a, crebbpa, ep300b, crebbpb) + creb1b group (creb1b, creb3l4, creb3l1, creb3l3a, creb3l3l, creb3l2, 114846771 [CREB1], 114844568 [CREB3]) (phosphorylation)
  the complex of ep300a group + creb1b group => mitfa/114858947 [MITF]
  kitlga/114861500 [KITLG] -> kitb/kita
  kitb/kita -> kras/114857388 [HRAS]/zgc:55558
  kras/114857388 [HRAS]/zgc:55558 -> raf1a
  raf1a -> map2k1/map2k2b/map2k2a (phosphorylation)
  map2k1/map2k2b/map2k2a -> mapk3/mapk1 (phosphorylation)
  mapk3/mapk1 -> mitfa/114858947 [MITF] (phosphorylation)
  mitfa/114858947 [MITF] => tyr/114868934 [TYR]; tyrp1b/114851386 [TYRP1]; dct
  edn1 -> ednrba/ednrbb/114864499 [EDNRB]
  ednrba/ednrbb/114864499 [EDNRB] -> gnai3 group (gnao1b, gnai3, gnai1, 114857999 [GNAO], 114854996 [GNAI], 114855473 [GNAI], 114857490 [GNAI])
  gnai3 group -> plcb3 group (plcb3, plcb2, 114849424 [PLCB], 114849425 [PLCB], 114870761 [PLCB])
  plcb3 group is linked to calm1a group (calm1a, calm1b, calml4a, calml4b, calm3a, calm2a) via Calcium cation
  plcb3 group is linked to prkcaa group (prkcaa, prkcab, prkcg, 114852795 [PRKCB], 114860819 [PRKCB]) via Diacylglycerol
  calm1a group -> camk2d1 group (camk2d1, camk2g2, camk2b1, camk2d2, camk2b2, camk2a, 114845658 [CAMK2])
  prkcaa group ..> prkacbb group
  114852795 [PRKCB]/114860819 [PRKCB] -> tyr/114868934 [TYR] (phosphorylation)

Genes
  camk2d1 (114841850): calcium/calmodulin-dependent protein kinase type II delta 1 chain isoform X1 [K04515; EC 2.7.11.17]
  camk2g2 (114841916): calcium/calmodulin-dependent protein kinase type II subunit gamma isoform X1 [K04515; EC 2.7.11.17]
  wnt8b (114842171): protein Wnt-8b isoform X2 [K00714]
  adcy3a (114842644): adenylate cyclase type 3 isoform X1 [K08043; EC 4.6.1.1]
  114842671: frizzled 1/7 [K02432]
  wnt4b (114842948): wingless-type MMTV integration site family, member 4b [K00408]
  ctnnb1 (114843004): catenin beta-1 [K02105]
  prkcg (114843025): protein kinase C alpha type isoform X1 [K19663; EC 2.7.11.13]
  creb3l4 (114843165): cyclic AMP-responsive element-binding protein 3-like protein 4 [K09048]
  adcy2a (114843187): adenylate cyclase type 2 isoform X1 [K08042; EC 4.6.1.1]
  114843406: frizzled 6 [K02376]
  fzd1 (114843725): frizzled-1 [K02432]
  114843864: adenylate cyclase type 1-like isoform X1 [K08041; EC 4.6.1.1]
  114843962: segment polarity protein dishevelled [K02353]
  adcy8 (114844148): adenylate cyclase type 8 [K08048; EC 4.6.1.1]
  114844181: frizzled 5/8 [K02375]
  ednrba (114844453): endothelin receptor Ba [K04198]
  114844568: cyclic AMP-responsive element-binding protein 3-like protein 3-A [K09048]
  wnt3a (114844795): protein Wnt-3a [K00312]
  wnt9a (114844821): protein Wnt-9a [K01064]
  prkacbb (114845099): protein kinase, cAMP-dependent, catalytic, beta b [K04345; EC 2.7.11.11]
  map2k2b (114845208): dual specificity mitogen-activated protein kinase kinase 2b [K04369; EC 2.7.12.2]
  114845658: calcium/calmodulin-dependent protein kinase type II subunit gamma-like isoform X1 [K04515; EC 2.7.11.17]
  ep300a (114846151): histone acetyltransferase p300 isoform X1 [K04498; EC 2.3.1.48]
  tcf7l2 (114846309): transcription factor 7-like 2 isoform X3 [K04491]
  wnt3 (114846505): proto-oncogene Wnt-3 [K00312]
  prkcaa (114846545): protein kinase C, alpha, a isoform X3 [K02677; EC 2.7.11.13]
  plcb3 (114846581): 1-phosphatidylinositol 4,5-bisphosphate phosphodiesterase beta-3 isoform X1 [K05858; EC 3.1.4.11]
  114846771: cyclic AMP-responsive element-binding protein 1-like [K05870]
  adcy5 (114846818): adenylate cyclase type 5 isoform X2 [K08045; EC 4.6.1.1]
  gsk3ba (114846883): glycogen synthase kinase-3 beta isoform X1 [K03083; EC 2.7.11.26]
  114846957: frizzled 1/7 [K02432]
  dct (114847193): L-dopachrome tautomerase isoform X1 [K01827; EC 5.3.3.12]
  ednrbb (114847217): endothelin receptor type B [K04198]
  114847394: frizzled 1/7 [K02432]
  fzd5 (114847563): frizzled-5 [K02375]
  creb1b (114847565): cyclic AMP-responsive element-binding protein 1b [K05870]
  wnt6b (114847627): protein Wnt-6 [K00445]
  wnt10a (114847677): protein Wnt-10a [K01357]
  plcb2 (114848922): 1-phosphatidylinositol 4,5-bisphosphate phosphodiesterase beta-2 [K05858; EC 3.1.4.11]
  calm1a (114849035): calmodulin-1a [K02183]
  fzd3a (114849164): frizzled-3a [K02329]
  calm1b (114849214): calmodulin-1b [K02183]
  si:dkey-206f10.1 (114849216): adenylate cyclase type 8 isoform X1 [K08048; EC 4.6.1.1]
  114849221: proopiomelanocortin [K05228]
  114849424: 1-phosphatidylinositol 4,5-bisphosphate phosphodiesterase beta-1-like isoform X1 [K05858; EC 3.1.4.11]
  114849425: 1-phosphatidylinositol 4,5-bisphosphate phosphodiesterase beta-4-like isoform X1 [K05858; EC 3.1.4.11]
  114850163: adenylate cyclase type 3-like [K08043; EC 4.6.1.1]
  si:ch211-132f19.7 (114850565): adenylate cyclase type 8 isoform X2 [K08048; EC 4.6.1.1]
  dvl2 (114850734): segment polarity protein dishevelled homolog DVL-2 [K02353]
  crebbpa (114851074): CREB-binding protein isoform X1 [K04498; EC 2.3.1.48]
  creb3l1 (114851090): cyclic AMP-responsive element-binding protein 3-like protein 1 isoform X1 [K09048]
  114851167: proopiomelanocortin [K05228]
  adcy9a (114851174): adenylate cyclase type 9 isoform X1 [K08049; EC 4.6.1.1]
  114851386: 5,6-dihydroxyindole-2-carboxylic acid oxidase-like isoform X1 [K00506; EC 1.14.18.-]
  calml4a (114851814): calmodulin-like protein 4a [K02183]
  prkacab (114851831): cAMP-dependent protein kinase catalytic subunit alpha [K04345; EC 2.7.11.11]
  114852121: frizzled 3 [K02329]
  gnao1b (114852267): guanine nucleotide binding protein (G protein), alpha activating activity polypeptide O, b [K04534]
  mc1r (114852437): melanocyte-stimulating hormone receptor [K04199]
  adcy7 (114852640): adenylate cyclase type 7 isoform X1 [K08047; EC 4.6.1.1]
  114852795: protein kinase C beta type-like isoform X1 [K19662; EC 2.7.11.13]
  kitb (114852997): KIT proto-oncogene, receptor tyrosine kinase b [K05091; EC 2.7.10.1]
  map2k2a (114853520): dual specificity mitogen-activated protein kinase kinase 2a [K04369; EC 2.7.12.2]
  kita (114854103): mast/stem cell growth factor receptor kita isoform X1 [K05091; EC 2.7.10.1]
  prkacba (114854454): protein kinase, cAMP-dependent, catalytic, beta a isoform X2 [K04345; EC 2.7.11.11]
  fzd8a (114854517): frizzled-8a [K02375]
  114854552: adenylate cyclase type 1-like [K08041; EC 4.6.1.1]
  creb3l3a (114854657): cyclic AMP-responsive element-binding protein 3-like protein 3-A [K09048]
  114854707: guanine nucleotide-binding protein G(q) subunit alpha isoform X2 [K04634]
  114854996: guanine nucleotide-binding protein G(i) subunit alpha-2 [K04630]
  114855085: guanine nucleotide-binding protein G(s) subunit alpha-like isoform X1 [K04632]
  114855473: guanine nucleotide-binding protein G(i) subunit alpha-2-like [K04630]
  114855647: wingless-type MMTV integration site family, member 2 [K00182]
  wnt4 (114856079): protein Wnt-4a [K00408]
  wnt7aa (114856083): wingless-type MMTV integration site family, member 7Aa [K00572]
  mitfa (114856133): melanocyte inducing transcription factor a isoform X1 [K09455]
  asip1 (114856268): agouti signaling protein 1 [K08725]
  kras (114856738): GTPase KRas isoform X2 [K07827]
  wnt7bb (114857105): protein Wnt-7b isoform X1 [K00572]
  map2k1 (114857278): dual specificity mitogen-activated protein kinase kinase 1 isoform X1 [K04368; EC 2.7.12.2]
  114857388: GTPase HRas [K02833]
  calml4b (114857449): LOW QUALITY PROTEIN: calmodulin-like protein 4 [K02183]
  114857490: guanine nucleotide-binding protein G(i) subunit alpha-1 [K04630]
  wnt2 (114857541): protein Wnt-2 isoform X1 [K00182]
  kitlga (114857544): kit ligand a isoform X1 [K05461]
  114857999: guanine nucleotide-binding protein G(o) subunit alpha isoform X1 [K04534]
  adcy6a (114858207): adenylate cyclase type 6 [K08046; EC 4.6.1.1]
  raf1a (114858281): raf-1 proto-oncogene, serine/threonine kinase a isoform X1 [K04366; EC 2.7.11.1]
  wnt7ab (114858319): wingless-type MMTV integration site family, member 7 [K00572]
  114858479: adenylate cyclase type 6-like [K08046; EC 4.6.1.1]
  114858600: segment polarity protein dishevelled [K02353]
  wnt10b (114858930): protein Wnt-10b [K01357]
  wnt1 (114858931): protein Wnt-1 [K03209]
  gnas (114858935): guanine nucleotide-binding protein G(s) subunit alpha [K04632]
  114858947: microphthalmia-associated transcription factor-like isoform X1 [K09455]
  wnt5a (114859083): protein Wnt-5a [K00444]
  114859161: wingless-type MMTV integration site family, member 2 [K00182]
  gnai3 (114859443): guanine nucleotide-binding protein G(i) subunit alpha isoform X2 [K04630]
  fzd2 (114860009): frizzled-2 [K02235]
  ep300b (114860119): histone acetyltransferase p300 isoform X1 [K04498; EC 2.3.1.48]
  mapk3 (114860359): mitogen-activated protein kinase 3 [K04371; EC 2.7.11.24]
  prkcab (114860469): protein kinase C alpha type isoform X1 [K02677; EC 2.7.11.13]
  wnt9b (114860611): protein Wnt-9b [K01064]
  114860819: protein kinase C beta type isoform X1 [K19662; EC 2.7.11.13]
  zgc:55558 (114860848): GTPase KRas [K07827]
  crebbpb (114861050): CREB binding protein b isoform X1 [K04498; EC 2.3.1.48]
  114861051: adenylate cyclase type 9-like [K08049; EC 4.6.1.1]
  prkacaa (114861092): protein kinase, cAMP-dependent, catalytic, alpha, genome duplicate a isoform X1 [K04345; EC 2.7.11.11]
  114861500: KIT ligand [K05461]
  tcf7l1b (114861532): transcription factor 7-like 1-B isoform X1 [K04490]
  114861667: guanine nucleotide-binding protein G(q) subunit alpha [K04634]
  camk2b1 (114861770): LOW QUALITY PROTEIN: calcium/calmodulin-dependent protein kinase (CaM kinase) II beta 1 [K04515; EC 2.7.11.17]
  tyrp1b (114861806): tyrosinase-related protein 1b [K00506; EC 1.14.18.-]
  creb3l3l (114861811): cAMP responsive element binding protein 3-like 3 like [K09048]
  mapk1 (114861888): mitogen-activated protein kinase 1 isoform X1 [K04371; EC 2.7.11.24]
  wnt7ba (114862319): protein Wnt-7b [K00572]
  creb3l2 (114862384): cyclic AMP-responsive element-binding protein 3-like protein 2 [K09048]
  lef1 (114862393): lymphoid enhancer-binding factor 1 isoform X1 [K04492]
  gnai1 (114862655): guanine nucleotide-binding protein G(i) subunit alpha-1 [K04630]
  wnt5b (114862741): protein Wnt-5b [K00444]
  wnt16 (114862762): protein Wnt-16 [K01558]
  fzd10 (114862849): frizzled-10 [K02842]
  114864499: endothelin receptor type B [K04198]
  114864818: wingless-type MMTV integration site family, member 8 [K00714]
  114864819: wingless-type MMTV integration site family, member 8 [K00714]
  edn1 (114865271): endothelin-1 [K16366]
  adcy2b (114865538): adenylate cyclase type 2b isoform X1 [K08042; EC 4.6.1.1]
  114865743: catenin beta 1 [K02105]
  camk2d2 (114866304): calcium/calmodulin-dependent protein kinase type II delta 2 chain isoform X1 [K04515; EC 2.7.11.17]
  114866425: transcription factor 7-like 1-B [K04490]
  114866709: guanine nucleotide-binding protein G(q) subunit alpha-like isoform X1 [K04634]
  camk2b2 (114866941): calcium/calmodulin-dependent protein kinase type II subunit beta isoform X1 [K04515; EC 2.7.11.17]
  calm3a (114867790): calmodulin 3a (phosphorylase kinase, delta) [K02183]
  fzd4 (114868470): frizzled-4 [K02354]
  fzd9b (114868528): frizzled-9b [K02842]
  114868611: segment polarity protein dishevelled [K02353]
  tyr (114868616): tyrosinase [K00505; EC 1.14.18.1]
  114868934: tyrosinase-like [K00505; EC 1.14.18.1]
  camk2a (114868968): calcium/calmodulin-dependent protein kinase type II subunit alpha [K04515; EC 2.7.11.17]
  tcf7 (114869348): transcription factor 7 isoform X1 [K02620]
  wnt11 (114869964): protein Wnt-11 [K01384]
  calm2a (114870598): calmodulin 2a (phosphorylase kinase, delta) [K02183]
  114870761: 1-phosphatidylinositol 4,5-bisphosphate phosphodiesterase beta-1 [K05858; EC 3.1.4.11]

Compounds on the reference map, across all species
Calcium cation; L-Tyrosine; Diacylglycerol; 3',5'-Cyclic AMP; D-myo-Inositol 1,4,5-trisphosphate; Melanin

Related pathways
  Tyrosine metabolism; MAPK signaling pathway; Wnt signaling pathway
